A KEGG organism pathway
Organism: Tatumella sp. TA1 (Prokaryotes > Bacteria > Enterobacteria > Tatumella)
Projected from a reference pathway through KEGG orthologs, so not all of it need apply to this organism.
Only part of this genome's gene assignments is listed here.

[Genes]
  ribA (EFZ10_07110): GTP cyclohydrolase II [K01497; EC 3.5.4.25]
  EFZ10_04695: 3-deoxy-7-phosphoheptulonate synthase [K01626; EC 2.5.1.54]
  EFZ10_06790: long-chain-fatty-acid--CoA ligase [K01897; EC 6.2.1.3]
  EFZ10_15755: ABC transporter ATP-binding protein [K02031]
  EFZ10_15740: ABC transporter substrate-binding protein [K02035]
  EFZ10_15765: ABC transporter substrate-binding protein [K02035]
  flhC (EFZ10_06445): flagellar transcriptional activator FlhC [K02402]
  flhD (EFZ10_06440): flagellar transcriptional activator FlhD [K02403]
  secA (EFZ10_03080): preprotein translocase subunit SecA [K03070; EC 7.4.2.8]
  secB (EFZ10_16295): preprotein translocase subunit SecB [K03071]
  secE (EFZ10_00500): preprotein translocase subunit SecE [K03073]
  secG (EFZ10_01500): preprotein translocase subunit SecG [K03075]
  secY (EFZ10_00790): preprotein translocase subunit SecY [K03076]
  ftsY (EFZ10_00125): fused signal recognition particle receptor [K03110]
  yajC (EFZ10_02950): preprotein translocase subunit YajC [K03210]
  yidC (EFZ10_16410): YidC/Oxa1 family membrane protein insertase [K03217]
  ribD (EFZ10_03780): diaminohydroxyphosphoribosylaminopyrimidine deaminase / 5-amino-6-(5-phosphoribosylamino)uracil reductase [K11752; EC 3.5.4.26, 1.1.1.193]
  EFZ10_07225: peptide ABC transporter substrate-binding protein [K15580]
  oppB (EFZ10_06940): oligopeptide transport system permease protein [K15581]
  oppC (EFZ10_06945): oligopeptide transport system permease protein [K15582]
  EFZ10_12055: efflux transporter outer membrane subunit [K18139]
  trbB (EFZ10_03575): type IV secretion system protein TrbB [K20527; EC 7.4.2.8]
  trbG (EFZ10_03535): type IV secretion system protein TrbG [K20532]

This pathway is Quorum sensing - Tatumella sp. TA1.
KEGG pathway tatu02024
Class: Cellular Processes > Cellular community - prokaryotes
